Glycolysis / Gluconeogenesis - Cronobacter universalis
KEGG pathway cui00010
Organism: Cronobacter universalis (Prokaryotes > Bacteria > Enterobacteria > Cronobacter)
Genes are placed on KEGG's reference pathway by orthology. The organism may not use every step.
Class: Metabolism > Carbohydrate metabolism

Glycolysis is the process of converting glucose into pyruvate and generating small amounts of ATP (energy) and NADH (reducing power). It is a central pathway that produces important precursor metabolites: six-carbon compounds of glucose-6P and fructose-6P and three-carbon compounds of glycerone-P, glyceraldehyde-3P, glycerate-3P, phosphoenolpyruvate, and pyruvate. Acetyl-CoA, another important precursor metabolite, is produced by oxidative decarboxylation of pyruvate. When the enzyme genes of this pathway are examined in completely sequenced genomes, the reaction steps of three-carbon compounds from glycerone-P to pyruvate form a conserved core module, which is found in almost all organisms and which sometimes contains operon structures in bacterial genomes. Gluconeogenesis is a synthesis pathway of glucose from noncarbohydrate precursors. It is essentially a reversal of glycolysis with minor variations of alternative paths.

[Glycolysis (Embden-Meyerhof pathway), glucose => pyruvate (module M00001, complete in this genome)]
1. alpha-D-Glucose => alpha-D-Glucose 6-phosphate. ATP + alpha-D-Glucose <=> ADP + alpha-D-Glucose 6-phosphate (R01786, EC 2.7.1.2). Catalysed by glucokinase: glk (AFK65_14095).
2. alpha-D-Glucose 6-phosphate <=> D-Fructose 6-phosphate (R13199, EC 5.3.1.9). Catalysed by glucose-6-phosphate isomerase: pgi (AFK65_17705).
3. D-Fructose 6-phosphate => D-Fructose 1,6-bisphosphate. ATP + D-Fructose 6-phosphate <=> ADP + D-Fructose 1,6-bisphosphate (R00756, EC 2.7.1.11). Catalysed by 6-phosphofructokinase 1: AFK65_19235; 6-phosphofructokinase 2: AFK65_08360.
4. D-Fructose 1,6-bisphosphate <=> Glycerone phosphate + D-Glyceraldehyde 3-phosphate (R01068, EC 4.1.2.13). Catalysed by fructose-bisphosphate aldolase, class II: AFK65_16045; fructose-bisphosphate aldolase, class I: AFK65_13055.
5. Glycerone phosphate <=> D-Glyceraldehyde 3-phosphate. D-Glyceraldehyde 3-phosphate <=> Glycerone phosphate (R01015, EC 5.3.1.1). Catalysed by triosephosphate isomerase (TIM): AFK65_00405.
6. D-Glyceraldehyde 3-phosphate <=> 3-Phospho-D-glyceroyl phosphate. D-Glyceraldehyde 3-phosphate + Orthophosphate + NAD+ <=> 3-Phospho-D-glyceroyl phosphate + NADH + H+ (R01061, EC 1.2.1.12). Catalysed by glyceraldehyde 3-phosphate dehydrogenase (phosphorylating): AFK65_04390, AFK65_08190.
7. 3-Phospho-D-glyceroyl phosphate <=> 3-Phospho-D-glycerate. ATP + 3-Phospho-D-glycerate <=> ADP + 3-Phospho-D-glyceroyl phosphate (R01512, EC 2.7.2.3). Catalysed by phosphoglycerate kinase: AFK65_16050.
8. 3-Phospho-D-glycerate <=> 2-Phospho-D-glycerate. 2-Phospho-D-glycerate <=> 3-Phospho-D-glycerate (R01518, EC 5.4.2.11, 5.4.2.12). Catalysed by 2,3-bisphosphoglycerate-dependent phosphoglycerate mutase: gpmA (AFK65_06235); 2,3-bisphosphoglycerate-independent phosphoglycerate mutase: AFK65_19290; 2,3-bisphosphoglycerate-dependent phosphoglycerate mutase: AFK65_03185.
9. 2-Phospho-D-glycerate <=> Phosphoenolpyruvate. 2-Phospho-D-glycerate <=> Phosphoenolpyruvate + H2O (R00658, EC 4.2.1.11). Catalysed by enolase 1/2/3: eno (AFK65_15525).
10. Phosphoenolpyruvate => Pyruvate. ATP + Pyruvate <=> ADP + Phosphoenolpyruvate (R00200, EC 2.7.1.40). Catalysed by pyruvate kinase: AFK65_11950, AFK65_08590.

[Gluconeogenesis, oxaloacetate => fructose-6P (module M00003, complete in this genome)]
1. Oxaloacetate => Phosphoenolpyruvate. ATP + Oxaloacetate <=> ADP + Phosphoenolpyruvate + CO2 (R00341, EC 4.1.1.49). Catalysed by phosphoenolpyruvate carboxykinase (ATP): AFK65_18325.
2. Phosphoenolpyruvate <=> 2-Phospho-D-glycerate. Reaction R00658 (eno), as in step 9 of module M00001.
3. 2-Phospho-D-glycerate <=> 3-Phospho-D-glycerate. Reaction R01518 (gpmA, AFK65_19290, AFK65_03185), as in step 8 of module M00001.
4. 3-Phospho-D-glycerate <=> 3-Phospho-D-glyceroyl phosphate. Reaction R01512 (AFK65_16050), as in step 7 of module M00001.
5. 3-Phospho-D-glyceroyl phosphate <=> D-Glyceraldehyde 3-phosphate. Reaction R01061 (AFK65_04390, AFK65_08190), as in step 6 of module M00001.
6. D-Glyceraldehyde 3-phosphate <=> Glycerone phosphate. Reaction R01015 (AFK65_00405), as in step 5 of module M00001.
7. Glycerone phosphate + D-Glyceraldehyde 3-phosphate <=> D-Fructose 1,6-bisphosphate. Reaction R01068 (AFK65_16045, AFK65_13055), as in step 4 of module M00001.
8. D-Fructose 1,6-bisphosphate => D-Fructose 6-phosphate. D-Fructose 1,6-bisphosphate + H2O <=> D-Fructose 6-phosphate + Orthophosphate (R00762, EC 3.1.3.11). Catalysed by fructose-1,6-bisphosphatase II: AFK65_00425; fructose-1,6-bisphosphatase I: AFK65_16930.

[Pyruvate oxidation, pyruvate => acetyl-CoA (module M00307, complete in this genome)]
1. Pyruvate + Thiamin diphosphate => 2-(alpha-Hydroxyethyl)thiamine diphosphate. Pyruvate + Thiamin diphosphate <=> 2-(alpha-Hydroxyethyl)thiamine diphosphate + CO2 (R00014, EC 1.2.4.1). Catalysed by pyruvate dehydrogenase E1 component: aceE (AFK65_03710).
2. 2-(alpha-Hydroxyethyl)thiamine diphosphate + Enzyme N6-(lipoyl)lysine <=> [Dihydrolipoyllysine-residue acetyltransferase] S-acetyldihydrolipoyllysine + Thiamin diphosphate (R03270, EC 1.2.4.1). Catalysed by pyruvate dehydrogenase E1 component: aceE.
3. [Dihydrolipoyllysine-residue acetyltransferase] S-acetyldihydrolipoyllysine <=> Acetyl-CoA + Enzyme N6-(dihydrolipoyl)lysine. Acetyl-CoA + Enzyme N6-(dihydrolipoyl)lysine <=> CoA + [Dihydrolipoyllysine-residue acetyltransferase] S-acetyldihydrolipoyllysine (R02569, EC 2.3.1.12). Catalysed by pyruvate dehydrogenase E2 component (dihydrolipoyllysine-residue acetyltransferase): aceF (AFK65_03715).
  Alternative to steps 1-3: Pyruvate => Acetyl-CoA. Pyruvate + CoA + NAD+ <=> Acetyl-CoA + CO2 + NADH + H+ (R00209, EC 1.2.1.104). Catalysed by pyruvate dehydrogenase E1 component: aceE; dihydrolipoyl dehydrogenase: AFK65_03720; pyruvate dehydrogenase E2 component (dihydrolipoyllysine-residue acetyltransferase): aceF. Alternatively: 2 Reduced ferredoxin + Acetyl-CoA + CO2 + 2 H+ <=> 2 Oxidized ferredoxin + Pyruvate + CoA (R01196, EC 1.2.7.1). Catalysed by pyruvate-ferredoxin/flavodoxin oxidoreductase: AFK65_10735. Alternatively: Pyruvate + CoA + Oxidized flavodoxin <=> Acetyl-CoA + CO2 + Reduced flavodoxin (R10866, EC 1.2.8.1). Catalysed by pyruvate-ferredoxin/flavodoxin oxidoreductase: AFK65_10735.
4. Enzyme N6-(dihydrolipoyl)lysine <=> Enzyme N6-(lipoyl)lysine. Enzyme N6-(dihydrolipoyl)lysine + NAD+ <=> Enzyme N6-(lipoyl)lysine + NADH + H+ (R07618, EC 1.8.1.4). Catalysed by dihydrolipoyl dehydrogenase: AFK65_03720.

[Further reactions]
  alpha-D-Glucose <=> beta-D-Glucose (R01602, EC 5.1.3.3). Catalysed by aldose 1-epimerase: galM (AFK65_06240).
  beta-D-Glucose => beta-D-Glucose 6-phosphate. ATP + beta-D-Glucose <=> ADP + beta-D-Glucose 6-phosphate (R01600, EC 2.7.1.2). Catalysed by glucokinase: glk.
  alpha-D-Glucose 6-phosphate <=> beta-D-Glucose 6-phosphate (R02739, EC 5.1.3.15, 5.3.1.9). Catalysed by glucose-6-phosphate 1-epimerase: AFK65_08185; glucose-6-phosphate isomerase: pgi.
  alpha-D-Glucose 6-phosphate <=> beta-D-Fructose 6-phosphate (R02740, EC 5.3.1.9). Catalysed by glucose-6-phosphate isomerase: pgi.
  Pyruvate <=> Phosphoenolpyruvate. ATP + Pyruvate + H2O <=> AMP + Phosphoenolpyruvate + Orthophosphate (R00199, EC 2.7.9.2). Catalysed by pyruvate, water dikinase: AFK65_08495.
  Acetate => Acetyl-CoA. ATP + Acetate + CoA <=> AMP + Diphosphate + Acetyl-CoA (R00235, EC 6.2.1.1). Catalysed by acetyl-CoA synthetase: AFK65_17460.
  Acetaldehyde <=> Acetate. Acetaldehyde + NADP+ + H2O <=> Acetate + NADPH + H+ (R00711, EC 1.2.1.-). Catalysed by aldehyde dehydrogenase: AFK65_10750.
  (S)-Lactate <=> Pyruvate. (S)-Lactate + NAD+ <=> Pyruvate + NADH + H+ (R00703, EC 1.1.1.27). Catalysed by L-lactate dehydrogenase: ldh (AFK65_10245).
  Ethanol <=> Acetaldehyde. Ethanol + NADP+ <=> Acetaldehyde + NADPH + H+ (R00746, EC 1.1.1.2). Catalysed by alcohol/geraniol dehydrogenase (NADP+): AFK65_02625; alcohol dehydrogenase (NADP+): AFK65_19175, AFK65_09950.
  Ethanol <=> Acetaldehyde. Ethanol + NAD+ <=> Acetaldehyde + NADH + H+ (R00754, EC 1.1.1.1). Catalysed by S-(hydroxymethyl)glutathione dehydrogenase / alcohol dehydrogenase: AFK65_10605; acetaldehyde dehydrogenase / alcohol dehydrogenase: AFK65_11230; alcohol dehydrogenase, propanol-preferring: AFK65_10745; alcohol dehydrogenase: AFK65_00460.
  D-Glucose 1-phosphate => alpha-D-Glucose. D-Glucose 1-phosphate + H2O <=> alpha-D-Glucose + Orthophosphate (R00947, EC 3.1.3.10). Catalysed by glucose-1-phosphatase: AFK65_19585.
  D-Glucose 1-phosphate <=> alpha-D-Glucose 6-phosphate (R00959, EC 5.4.2.2). Catalysed by phosphoglucomutase: AFK65_05990.
  D-Glucose => alpha-D-Glucose 6-phosphate. Protein N(pi)-phospho-L-histidine + D-Glucose <=> Protein histidine + alpha-D-Glucose 6-phosphate (R02738, EC 2.7.1.199). Catalysed by sugar PTS system EIIA component: AFK65_14215; glucose PTS system EIICB or EIICBA component: AFK65_07765; maltose/glucose PTS system EIICB component: AFK65_14640, AFK65_09100, AFK65_15510; glucose PTS system EIICBA or EIICB component: AFK65_05470.
  Salicin => Salicin 6-phosphate. Protein N(pi)-phospho-L-histidine + Salicin <=> Protein histidine + Salicin 6-phosphate (R04394, EC 2.7.1.-). Catalysed by beta-glucoside (arbutin/salicin/cellobiose) PTS system EIICB component: AFK65_02895; sugar PTS system EIIA component: AFK65_14215.
  Salicin 6-phosphate => beta-D-Glucose 6-phosphate. Salicin 6-phosphate + H2O <=> Salicyl alcohol + beta-D-Glucose 6-phosphate (R05134, EC 3.2.1.86). Catalysed by 6-phospho-beta-glucosidase: AFK65_08465; 6-phospho-beta-glucosidase: AFK65_15960, AFK65_02900, AFK65_08890, AFK65_20315, AFK65_15765.
  Arbutin => Arbutin 6-phosphate. Protein N(pi)-phospho-L-histidine + Arbutin <=> Protein histidine + Arbutin 6-phosphate (R05132, EC 2.7.1.-). Catalysed by beta-glucoside (arbutin/salicin/cellobiose) PTS system EIICB component: AFK65_02895; sugar PTS system EIIA component: AFK65_14215.
  Arbutin 6-phosphate => beta-D-Glucose 6-phosphate. Arbutin 6-phosphate + H2O <=> Hydroquinone + beta-D-Glucose 6-phosphate (R05133, EC 3.2.1.86). Catalysed by 6-phospho-beta-glucosidase: AFK65_08465; 6-phospho-beta-glucosidase: AFK65_15960, AFK65_02900, AFK65_08890, AFK65_20315, AFK65_15765.

[Compounds on the reference map, across all species]
Pyruvate; Acetyl-CoA; D-Glucose; Acetate; Oxaloacetate; Thiamin diphosphate; Phosphoenolpyruvate; Acetaldehyde; D-Fructose 6-phosphate; D-Glucose 1-phosphate; Glycerone phosphate; D-Glyceraldehyde 3-phosphate; (S)-Lactate; 3-Phospho-D-glycerate; beta-D-Glucose; 3-Phospho-D-glyceroyl phosphate; alpha-D-Glucose; D-Fructose 1,6-bisphosphate; Ethanol; 2-Phospho-D-glycerate; alpha-D-Glucose 6-phosphate; 2,3-Bisphospho-D-glycerate; beta-D-Glucose 6-phosphate; Salicin; 2-(alpha-Hydroxyethyl)thiamine diphosphate; Arbutin; Arbutin 6-phosphate; Salicin 6-phosphate; Enzyme N6-(lipoyl)lysine; Enzyme N6-(dihydrolipoyl)lysine; [Dihydrolipoyllysine-residue acetyltransferase] S-acetyldihydrolipoyllysine

[Modules complete in this genome]
  Glycolysis, core module involving three-carbon compounds (M00002)
  Gluconeogenesis, oxaloacetate => fructose-6P (M00003)
  Glycolysis (Embden-Meyerhof pathway), glucose => pyruvate (M00001)
  Pyruvate oxidation, pyruvate => acetyl-CoA (M00307)

[Related pathways]
  Citrate cycle (TCA cycle); Pentose phosphate pathway; Starch and sucrose metabolism; Pyruvate metabolism; Propanoate metabolism; Carbon fixation by Calvin cycle
